Base excision repair - Georhizobium profundi
KEGG pathway abaw03410
Organism: Georhizobium profundi (Prokaryotes > Bacteria > Alphaproteobacteria > Georhizobium)
Projected from a reference pathway through KEGG orthologs, so not all of it need apply to this organism.
Class: Genetic Information Processing > Replication and repair

[Genes]
- D5400_02895: exodeoxyribonuclease III [K01142; EC 3.1.11.2]
- xth (D5400_13785): exodeoxyribonuclease III [K01142; EC 3.1.11.2]
- xth (D5400_18315): exodeoxyribonuclease III [K01142; EC 3.1.11.2]
- D5400_19045: DNA-3-methyladenine glycosylase I [K01246; EC 3.2.2.20]
- D5400_20850: DNA-3-methyladenine glycosylase 2 family protein [K01247; EC 3.2.2.21]
- ligA (D5400_08395): NAD-dependent DNA ligase LigA [K01972; EC 6.5.1.2]
- polA (D5400_01550): DNA polymerase I [K02335; EC 2.7.7.7]
- mutY (D5400_17225): A/G-specific adenine glycosylase [K03575; EC 3.2.2.31]
- D5400_04470: DNA-3-methyladenine glycosylase [K03652; EC 3.2.2.21]
- recJ (D5400_14330): single-stranded-DNA-specific exonuclease [K07462; EC 3.1.-.-]
- D5400_21185: bifunctional DNA-formamidopyrimidine glycosylase/DNA-(apurinic or apyrimidinic site) lyase [K10563; EC 3.2.2.23, 4.2.99.18]
- nth (D5400_00095): endonuclease III [K10773; EC 3.2.2.-, 4.2.99.18]
- D5400_00335: endonuclease III [K10773; EC 3.2.2.-, 4.2.99.18]
- D5400_15600: uracil-DNA glycosylase [K21929; EC 3.2.2.27]
- D5400_16475: uracil-DNA glycosylase [K21929; EC 3.2.2.27]
- D5400_19840: DUF4130 domain-containing protein [K21929; EC 3.2.2.27]
